A KEGG organism pathway
Organism: Apostichopus japonicus (Japanese sea cucumber) (Eukaryotes > Animals > other Deuterostomes > Echinoderms)
Projected from a reference pathway through KEGG orthologs, so not all of it need apply to this organism.
Only part of this genome's gene assignments is listed here.

Interactions and regulation (reference wiring, genes placed by orthology):
Key: -> activation, -| inhibition, => induced expression, =| repressed expression, --- binding, -+- dissociation, ..> indirect effect, -/- lost interaction, ... state change.
139966762 [CUBN] --- 139972024 [AMN]
Cyanocobalamin/Methylcobalamin/Cobamide coenzyme --- 139966762 [CUBN]
Cyanocobalamin/Methylcobalamin/Cobamide coenzyme --- 139961189 [MMACHC]

Genes:
139971230: lysosomal cobalamin transporter ABCD4-like [K05678; EC 7.6.2.8]
139971823: scavenger receptor class B member 1-like isoform X1 [K13885]
139956313: pancreatic triacylglycerol lipase-like [K14073; EC 3.1.1.3]
139964357: pancreatic triacylglycerol lipase-like [K14073; EC 3.1.1.3]
139967833: inactive pancreatic lipase-related protein 1-like [K14073; EC 3.1.1.3]
139984319: pancreatic triacylglycerol lipase-like [K14073; EC 3.1.1.3]
139954672: sodium-coupled monocarboxylate transporter 1-like [K14386]
139970666: sodium-dependent multivitamin transporter-like [K14386]
139978377: sodium-dependent multivitamin transporter-like isoform X1 [K14386]
139961613: putative N-acetylated-alpha-linked acidic dipeptidase [K14592; EC 3.4.17.21]
139975160: solute carrier family 19 (thiamine transporter), member 2/3 [K14610]
139966762: cubilin-like isoform X1 [K14616]
139973552: LMBR1 domain-containing protein 1 [K14617]
139961189: cyanocobalamin reductase / alkylcobalamin dealkylase-like isoform X1 [K14618; EC 1.16.1.6, 2.5.1.151]
139958523: riboflavin transporter 2-like [K14620]
139965611: solute carrier family 52, riboflavin transporter, member 3-B-like [K14620]
139970554: phospholipase B1, membrane-associated-like [K14621; EC 3.1.1.4, 3.1.1.5]
139972024: protein amnionless-like [K18259]

The pathway described above: Vitamin digestion and absorption - Apostichopus japonicus (Japanese sea cucumber)
KEGG pathway ajj04977
Class: Organismal Systems > Digestive system
